Organism: Rosistilla ulvae. Proteins placed by automatic annotation (unreviewed entries).

Sub-pathway: GMP from XMP (L-Gln route)
Step 1 of 1: GMP synthase (glutamine-hydrolyzing) (EC 6.3.5.2). Genes: guaA (EC9_30230, A0A517M1T3)
  XMP + L-glutamine + ATP + H2O = GMP + L-glutamate + AMP + diphosphate + 2 H(+) [RHEA:11680]

Pathway: GMP biosynthesis (purine metabolism) in Rosistilla ulvae.
